L-isoleucine biosynthesis in Thermoactinomyces mirandus

Class: Amino-acid biosynthesis. Proteins placed by automatic annotation (unreviewed entries).

Sub-pathway: 2-oxobutanoate from L-threonine
Step 1 of 1: threonine ammonia-lyase (EC 4.3.1.19). Genes: ilvA (H2C83_08955, A0A7W1XSF9)
  L-threonine = 2-oxobutanoate + NH4(+) [RHEA:22108]

Sub-pathway: L-isoleucine from 2-oxobutanoate
Step 1 of 4: acetolactate synthase (EC 2.2.1.6). Genes: ilvB (H2C83_04825, A0A7W2AQ63), ilvN (H2C83_04830, A0A7W2ARJ9)
  2 pyruvate + H(+) = (2S)-2-acetolactate + CO2 [RHEA:25249]
Step 2 of 4: ketol-acid reductoisomerase (NADP(+)) (EC 1.1.1.86); ketol-acid reductoisomerase [NAD(P)(+)] (EC 1.1.1.383). Genes: ilvC (H2C83_04835, A0A7W2ARQ8)
  (2R)-2,3-dihydroxy-3-methylbutanoate + NADP(+) = (2S)-2-acetolactate + NADPH + H(+) [RHEA:22068]
  (2R,3R)-2,3-dihydroxy-3-methylpentanoate + NADP(+) = (S)-2-ethyl-2-hydroxy-3-oxobutanoate + NADPH + H(+) [RHEA:13493]
Step 3 of 4: dihydroxy-acid dehydratase (EC 4.2.1.9). Genes: ilvD (H2C83_04820, A0A7W1XQW9)
  (2R,3R)-2,3-dihydroxy-3-methylpentanoate = (S)-3-methyl-2-oxopentanoate + H2O [RHEA:27694]
  (2R)-2,3-dihydroxy-3-methylbutanoate = 3-methyl-2-oxobutanoate + H2O [RHEA:24809]
Step 4 of 4: branched-chain-amino-acid transaminase (EC 2.6.1.42). Genes: ilvE (H2C83_10505, A0A7W2ASQ6)
  L-isoleucine + 2-oxoglutarate = (S)-3-methyl-2-oxopentanoate + L-glutamate [RHEA:24801]
  L-leucine + 2-oxoglutarate = 4-methyl-2-oxopentanoate + L-glutamate [RHEA:18321]
  L-valine + 2-oxoglutarate = 3-methyl-2-oxobutanoate + L-glutamate [RHEA:24813]
